Organism: Marinobacterium stanieri. Proteins placed by automatic annotation (unreviewed entries).

Sub-pathway: L-glutamate from L-proline
Step 2 of 2: L-glutamate gamma-semialdehyde dehydrogenase (EC 1.2.1.88); proline dehydrogenase (EC 1.5.5.2). Genes: SAMN05421647_101553 (A0A1N6NTQ7)
  L-glutamate 5-semialdehyde + NAD(+) + H2O = L-glutamate + NADH + 2 H(+) [RHEA:30235]
  L-proline + a quinone = (S)-1-pyrroline-5-carboxylate + a quinol + H(+) [RHEA:23784]

Pathway: L-proline degradation into L-glutamate (amino-acid degradation) in Marinobacterium stanieri.
